Organism: Cucumis sativus L.
Source: MapMan bin assignment (PLAZA 5.0)

Genes assigned to this bin (1):
- CsaV3_1G014460

MapMan bin: Protein biosynthesis > translation initiation > Pre-Initiation Complex (PIC) module > eIF2 Met-tRNA binding factor activity > eIF2 Met-tRNA binding factor complex > component eIF2-beta
Identifier: 17.4.1.2.1.2
Parent bin: Protein biosynthesis > translation initiation > Pre-Initiation Complex (PIC) module > eIF2 Met-tRNA binding factor activity > eIF2 Met-tRNA binding factor complex
